NAD(+) biosynthesis in Providencia alcalifaciens DSM 30120

Class: Cofactor biosynthesis. Proteins placed by automatic annotation (unreviewed entries).

Sub-pathway: iminoaspartate from L-aspartate (oxidase route)
Step 1 of 1: L-aspartate oxidase (EC 1.4.3.16). Genes: nadB (PROVALCAL_01736, B6XEF7)
  L-aspartate + O2 = iminosuccinate + H2O2 [RHEA:25876]

Sub-pathway: nicotinate D-ribonucleotide from nicotinate
Step 1 of 1: nicotinate phosphoribosyltransferase (EC 6.3.4.21). Genes: pncB (PROVALCAL_00865, B6XC04)
  5-phospho-alpha-D-ribose 1-diphosphate + nicotinate + ATP + H2O = nicotinate beta-D-ribonucleotide + ADP + phosphate + diphosphate [RHEA:36163]

Sub-pathway: quinolinate from iminoaspartate
Step 1 of 1: quinolinate synthase (EC 2.5.1.72). Genes: nadA (PROVALCAL_03278, B6XIT3)
  iminosuccinate + dihydroxyacetone phosphate = quinolinate + phosphate + 2 H2O + H(+) [RHEA:25888]

Sub-pathway: nicotinate D-ribonucleotide from quinolinate
Step 1 of 1: nicotinate-nucleotide diphosphorylase (carboxylating) (EC 2.4.2.19). Genes: nadC (PROVALCAL_03872, B6XKG2)
  nicotinate beta-D-ribonucleotide + CO2 + diphosphate = quinolinate + 5-phospho-alpha-D-ribose 1-diphosphate + 2 H(+) [RHEA:12733]

Sub-pathway: deamido-NAD(+) from nicotinate D-ribonucleotide
Step 1 of 1: nicotinate-nucleotide adenylyltransferase (EC 2.7.7.18). Genes: nadD (PROVALCAL_04041, B6XKY0)
  nicotinate beta-D-ribonucleotide + ATP + H(+) = deamido-NAD(+) + diphosphate [RHEA:22860]

Sub-pathway: NAD(+) from deamido-NAD(+) (L-Gln route)
Step 1 of 1: NAD(+) synthase (glutamine-hydrolyzing) (EC 6.3.5.1). Genes: nadE (PROVALCAL_01706, B6XEC7)
  deamido-NAD(+) + L-glutamine + ATP + H2O = L-glutamate + AMP + diphosphate + NAD(+) + H(+) [RHEA:24384]
